One subsystem of EMBL GEMs Psychrobacter phenylpyruvicus DSM 7000 NBRC 102152, a genome-scale metabolic model of Psychrobacter phenylpyruvicus DSM 7000 NBRC 102152: 3 reactions and 3 genes.
The model file names no subsystems; reactions are grouped by the subsystem or pathway that their identifiers have in BiGG, VMH, KEGG or MetaCyc, so a group may be only a fragment of its pathway.

1. HSDx, EC 1.1.1.3
   L-Homoserine + NAD+ ⇌ L-Aspartate 4-semialdehyde + H+ + NADH  (cytosol)
   Genes: WP_028858874.1

2. L-allo-Threonine Aldolase, EC 4.1.2.5
   L-Allo-threonine → Acetaldehyde + Glycine  (cytosol)
   Genes: WP_028858651.1

3. Threonine aldolase, EC 4.1.2.5
   L-Threonine → Acetaldehyde + Glycine  (cytosol)
   Genes: WP_028858471.1 or WP_028858651.1

Subsystem: Glycine, serine, alanine, and threonine metabolism